# Photosynthesis > photophosphorylation > photosystem I > LHC-I complex > component LHCa4

Organism: Eragrostis curvula
Source: MapMan bin assignment (PLAZA 5.0)

Genes assigned to this bin (1):
- EJB05_48932

Identifier: 1.1.4.1.4
Parent bin: Photosynthesis > photophosphorylation > photosystem I > LHC-I complex
